Organism: Jannaschia seohaensis. Proteins placed by automatic annotation (unreviewed entries).

Other members. Genes: BCF38_101521 (A0A2Y9A1S1)

Pathway: purine nucleoside salvage (purine metabolism) in Jannaschia seohaensis.
